One subsystem of Gemmobacter-aquarius (paromita98/RECONSTRUCTION-OF-GENOME-SCALE-METABOLIC-MODEL), a genome-scale metabolic model of Paragemmobacter aquarius: 21 reactions and 8 genes.

1. pyruvate:NAD+ 2-oxidoreductase (CoA-acetylating), EC 1.8.1.4, 1.6.4.3
   Pyruvate + NAD + CoA → CO2 + NADH + Acetyl-CoA  (cytosol)
   Genes: NZ_CP028918_1_1621547_1622947 or NZ_CP028918_1_2723705_2724928 or NZ_CP028918_1_2725475_2726848

2. glycine synthase, EC 1.4.4.2
   NAD + Glycine + Tetrahydrofolate → CO2 + NH3 + NADH + 5-10-Methylenetetrahydrofolate  (cytosol)
   Genes: NZ_CP028918_1_2831531_2834359 or NZ_CP028918_1_1621547_1622947 or NZ_CP028918_1_2725475_2726848 or NZ_CP028918_1_2829946_2831037

3. Dihydrolipoamide:NAD+ oxidoreductase, EC 1.8.1.4, 1.6.4.3
   NAD + Dihydrolipoamide ⇌ H+ + NADH + Lipoamide  (cytosol)
   Genes: NZ_CP028918_1_1621547_1622947 or NZ_CP028918_1_2725475_2726848

4. 3-methyl-2-oxobutanoate:[dihydrolipoyllysine-residue (2-methylpropanoyl)transferase] lipoyllysine 2-oxidoreductase (decarboxylating, acceptor-2-methylpropanoylating), EC 1.2.4.4, 1.2.4.3
   H+ + 3-Methyl-2-oxobutanoate + Lipoamide → CO2 + S-(2-Methylpropionyl)-dihydrolipoamide  (cytosol)
   Genes: NZ_CP028918_1_1259404_1258487 or NZ_CP028918_1_2249053_2250015

5. 2-methylpropanoyl-CoA:enzyme N6-(dihydrolipoyl)lysine S-(2-methylpropanoyl)transferase, EC 2.3.1.168
   Isobutyryl-CoA + Dihydrolipoamide ⇌ CoA + S-(2-Methylpropionyl)-dihydrolipoamide  (cytosol)

6. rxn07431, EC 1.2.4.4, 1.2.4.3
   Lipoamide + 2-Methyl-1-hydroxypropyl-TPP ⇌ TPP + S-(2-Methylpropionyl)-dihydrolipoamide  (cytosol)
   Genes: NZ_CP028918_1_1259404_1258487 or NZ_CP028918_1_2249053_2250015

7. rxn07430, EC 1.2.4.4, 1.2.4.3
   H+ + TPP + 3-Methyl-2-oxobutanoate → CO2 + 2-Methyl-1-hydroxypropyl-TPP  (cytosol)
   Genes: NZ_CP028918_1_1259404_1258487 or NZ_CP028918_1_2249053_2250015

8. rxn07432, EC 1.2.4.4, 1.2.4.3
   H+ + TPP + 4MOP → CO2 + 3-Methyl-1-hydroxybutyl-TPP  (cytosol)
   Genes: NZ_CP028918_1_1259404_1258487 or NZ_CP028918_1_2249053_2250015

9. rxn07433, EC 1.2.4.4, 1.2.4.3
   Lipoamide + 3-Methyl-1-hydroxybutyl-TPP ⇌ TPP + S-(3-Methylbutanoyl)-dihydrolipoamide-E  (cytosol)
   Genes: NZ_CP028918_1_1259404_1258487 or NZ_CP028918_1_2249053_2250015

10. rxn07434, EC 1.2.4.4, 1.2.4.3
   H+ + TPP + 3MOP → CO2 + 2-Methyl-1-hydroxybutyl-TPP  (cytosol)
   Genes: NZ_CP028918_1_1259404_1258487 or NZ_CP028918_1_2249053_2250015

11. rxn07435, EC 1.2.4.4, 1.2.4.3
   Lipoamide + 2-Methyl-1-hydroxybutyl-TPP ⇌ TPP + S-(2-Methylbutanoyl)-dihydrolipoamide-E  (cytosol)
   Genes: NZ_CP028918_1_1259404_1258487 or NZ_CP028918_1_2249053_2250015

12. (S)-2-methylbutanoyl-CoA:enzyme N6-(dihydrolipoyl)lysine S-(2-methylbutanoyl)transferase, EC 2.3.1.168
   Dihydrolipoamide + 2-Methylbutyryl-CoA ⇌ CoA + S-(2-Methylbutanoyl)-dihydrolipoamide-E  (cytosol)

13. 3-methylbutanoyl-CoA:enzyme N6-(dihydrolipoyl)lysine S-(3-methylbutanoyl)transferase, EC 2.3.1.168
   Isovaleryl-CoA + Dihydrolipoamide ⇌ CoA + S-(3-Methylbutanoyl)-dihydrolipoamide-E  (cytosol)

14. 4-methyl-2-oxopentanoate:[dihydrolipoyllysine-residue (2-methylpropanoyl)transferase] lipoyllysine 2-oxidoreductase (decarboxylating, acceptor-2-methylpropanoylating), EC 1.2.4.4, 1.2.4.3
   H+ + 4MOP + Lipoamide → CO2 + S-(3-Methylbutanoyl)-dihydrolipoamide-E  (cytosol)
   Genes: NZ_CP028918_1_1259404_1258487 or NZ_CP028918_1_2249053_2250015

15. (S)-3-Methyl-2-oxopentanoate:[dihydrolipoyllysine-residue (2-methylpropanoyl)transferase] lipoyllysine 2-oxidoreductase (decarboxylating, acceptor-2-methylpropanoylating), EC 1.2.4.4, 1.2.4.3
   H+ + Lipoamide + 3MOP → CO2 + S-(2-Methylbutanoyl)-dihydrolipoamide-E  (cytosol)
   Genes: NZ_CP028918_1_1259404_1258487 or NZ_CP028918_1_2249053_2250015

16. 2-oxoadipate dehydrogenase complex, EC 1.2.4.2
   H+ + NAD + CoA + 2-Oxoadipate → CO2 + NADH + Glutaryl-CoA  (cytosol)
   Genes: NZ_CP028918_1_2720680_2723595 or NZ_CP028918_1_1621547_1622947 or NZ_CP028918_1_2723705_2724928 or NZ_CP028918_1_2725475_2726848

17. branched chain alpha-keto acid dehydrogenase E2 subunit (din3), EC 2.3.1.168
   Dihydrolipoamide + 2-Methylbutyryl-CoA ⇌ CoA + S-(2-Methylbutanoyl)-dihydrolipoamide  (cytosol)

18. branched chain alpha-keto acid dehydrogenase E2 subunit (din3), EC 2.3.1.168
   Isovaleryl-CoA + Dihydrolipoamide ⇌ CoA + S-(3-Methylbutanoyl)-dihydrolipoamide  (cytosol)

19. dihydrolipoylprotein:NAD+ oxidoreductase, EC 1.8.1.4, 1.6.4.3
   NAD + Dihydrolipolprotein ⇌ H+ + NADH + Lipoylprotein  (cytosol)
   Genes: NZ_CP028918_1_1621547_1622947 or NZ_CP028918_1_2725475_2726848

20. 2-Oxoglutarate dehydrogenase complex, EC 1.2.4.2
   NAD + 2-Oxoglutarate + CoA → CO2 + NADH + Succinyl-CoA  (cytosol)
   Genes: NZ_CP028918_1_2720680_2723595 or NZ_CP028918_1_1621547_1622947 or NZ_CP028918_1_2723705_2724928 or NZ_CP028918_1_2725475_2726848

21. enzyme N6-(dihydrolipoyl)lysine:NAD+ oxidoreductase, EC 1.8.1.4, 1.6.4.3
   NAD + Dihydrolipoamide-E ⇌ H+ + NADH + Enzyme N6-(lipoyl)lysine  (cytosol)
   Genes: NZ_CP028918_1_1621547_1622947 or NZ_CP028918_1_2725475_2726848

Subsystem: 2-oxoisovalerate decarboxylation to isobutanoyl-CoA